Biotin biosynthesis in Aspergillus sclerotioniger CBS 115572

Class: Cofactor biosynthesis. Proteins placed by automatic annotation (unreviewed entries).

Other members. Genes: BO94DRAFT_537042 (A0A317W4H0), BO94DRAFT_496436 (A0A317W9Z4)
